Terpenoid backbone biosynthesis - Paraburkholderia edwinii
KEGG pathway pew00900
Organism: Paraburkholderia edwinii (Prokaryotes > Bacteria > Betaproteobacteria > Paraburkholderia)
Derived from the reference map by orthology, which does not show that the pathway is active here.
Class: Metabolism > Metabolism of terpenoids and polyketides

Terpenoids, also known as isoprenoids, are a large class of natural products consisting of isoprene (C5) units. There are two biosynthetic pathways, the mevalonate pathway and the non-mevalonate pathway or the MEP/DOXP pathway, for the terpenoid building blocks: isopentenyl diphosphate (IPP) and dimethylallyl diphosphate (DMAPP). The action of prenyltransferases then generates higher-order building blocks: geranyl diphosphate (GPP), farsenyl diphosphate (FPP), and geranylgeranyl diphosphate (GGPP), which are the precursors of monoterpenoids (C10), sesquiterpenoids (C15), and diterpenoids (C20), respectively. Condensation of these building blocks gives rise to the precursors of sterols (C30) and carotenoids (C40). The MEP/DOXP pathway is absent in higher animals and fungi, but in green plants the MEP/DOXP and mevalonate pathways co-exist in separate cellular compartments. The MEP/DOXP pathway, operating in the plastids, is responsible for the formation of essential oil monoterpenes and linalyl acetate, some sesquiterpenes, diterpenes, and carotenoids and phytol. The mevalonate pathway, operating in the cytosol, gives rise to triterpenes, sterols, and most sesquiterpenes.

## C5 isoprenoid biosynthesis, non-mevalonate pathway (module M00096, partly present)
1. D-Glyceraldehyde 3-phosphate + Pyruvate <=> 1-Deoxy-D-xylulose 5-phosphate. Pyruvate + D-Glyceraldehyde 3-phosphate <=> 1-Deoxy-D-xylulose 5-phosphate + CO2 (R05636, EC 2.2.1.7). Catalysed by 1-deoxy-D-xylulose-5-phosphate synthase: dxs (KZJ38_35905).
2. 1-Deoxy-D-xylulose 5-phosphate => 2-C-Methyl-D-erythritol 4-phosphate. 2-C-Methyl-D-erythritol 4-phosphate + NADP+ <=> 1-Deoxy-D-xylulose 5-phosphate + NADPH + H+ (R05688, EC 1.1.1.267). Catalysed by 1-deoxy-D-xylulose-5-phosphate reductoisomerase: KZJ38_13435.
3. 2-C-Methyl-D-erythritol 4-phosphate => 4-(Cytidine 5'-diphospho)-2-C-methyl-D-erythritol. 2-C-Methyl-D-erythritol 4-phosphate + CTP <=> 4-(Cytidine 5'-diphospho)-2-C-methyl-D-erythritol + Diphosphate (R05633, EC 2.7.7.60). Catalysed by 2-C-methyl-D-erythritol 4-phosphate cytidylyltransferase: ispD (KZJ38_10350).
4. 4-(Cytidine 5'-diphospho)-2-C-methyl-D-erythritol => 2-Phospho-4-(cytidine 5'-diphospho)-2-C-methyl-D-erythritol. 4-(Cytidine 5'-diphospho)-2-C-methyl-D-erythritol + ATP <=> 2-Phospho-4-(cytidine 5'-diphospho)-2-C-methyl-D-erythritol + ADP (R05634, EC 2.7.1.148). Catalysed by 4-diphosphocytidyl-2-C-methyl-D-erythritol kinase: ispE (KZJ38_21130).
5. 2-Phospho-4-(cytidine 5'-diphospho)-2-C-methyl-D-erythritol => 2-C-Methyl-D-erythritol 2,4-cyclodiphosphate. 2-Phospho-4-(cytidine 5'-diphospho)-2-C-methyl-D-erythritol <=> 2-C-Methyl-D-erythritol 2,4-cyclodiphosphate + CMP (R05637, EC 4.6.1.12). Catalysed by 2-C-methyl-D-erythritol 2,4-cyclodiphosphate synthase: ispF (KZJ38_10355).
6. 2-C-Methyl-D-erythritol 2,4-cyclodiphosphate => 1-Hydroxy-2-methyl-2-butenyl 4-diphosphate. 2-C-Methyl-D-erythritol 2,4-cyclodiphosphate + 2 Reduced ferredoxin <=> 1-Hydroxy-2-methyl-2-butenyl 4-diphosphate + H2O + 2 Oxidized ferredoxin (R08689, EC 1.17.7.1). Catalysed by (E)-4-hydroxy-3-methylbut-2-enyl-diphosphate synthase: ispG (KZJ38_13995). Alternatively: 1-Hydroxy-2-methyl-2-butenyl 4-diphosphate + H2O + Oxidized flavodoxin <=> 2-C-Methyl-D-erythritol 2,4-cyclodiphosphate + Reduced flavodoxin (R10859, EC 1.17.7.3). Catalysed by (E)-4-hydroxy-3-methylbut-2-enyl-diphosphate synthase: ispG.
7. 1-Hydroxy-2-methyl-2-butenyl 4-diphosphate => Isopentenyl diphosphate. 1-Hydroxy-2-methyl-2-butenyl 4-diphosphate + 2 Reduced ferredoxin + 2 H+ <=> Isopentenyl diphosphate + 2 Oxidized ferredoxin + H2O (R05884, EC 1.17.7.4). Catalysed by 4-hydroxy-3-methylbut-2-en-1-yl diphosphate reductase: ispH (KZJ38_19530), ispH (KZJ38_23990).
8. Isopentenyl diphosphate <=> Dimethylallyl diphosphate. Reaction R01123. No gene is listed for this step.

## C10-C20 isoprenoid biosynthesis, bacteria (module M00364, partly present)
1. Dimethylallyl diphosphate + Isopentenyl diphosphate => Geranyl diphosphate. Dimethylallyl diphosphate + Isopentenyl diphosphate <=> Diphosphate + Geranyl diphosphate (R01658, EC 2.5.1.1). Catalysed by farnesyl diphosphate synthase: KZJ38_35910.
2. Geranyl diphosphate + Isopentenyl diphosphate => trans,trans-Farnesyl diphosphate. Geranyl diphosphate + Isopentenyl diphosphate <=> Diphosphate + trans,trans-Farnesyl diphosphate (R02003, EC 2.5.1.10). Catalysed by farnesyl diphosphate synthase: KZJ38_35910.
3. trans,trans-Farnesyl diphosphate + Isopentenyl diphosphate => Geranylgeranyl diphosphate. Reaction R02061. No gene is listed for this step.

## Further reactions
- Acetyl-CoA <=> Acetoacetyl-CoA. 2 Acetyl-CoA <=> CoA + Acetoacetyl-CoA (R00238, EC 2.3.1.9). Catalysed by acetyl-CoA C-acetyltransferase: KZJ38_00030, KZJ38_10205, KZJ38_10240, KZJ38_26465.
- trans-Anhydromevalonate 5-phosphate => Isopentenyl phosphate. trans-Anhydromevalonate 5-phosphate <=> Isopentenyl phosphate + CO2 (R12895, EC 4.1.1.126). Catalysed by flavin prenyltransferase: KZJ38_03600, KZJ38_19085, KZJ38_22360, KZJ38_24820, KZJ38_32255.
- 1-Hydroxy-2-methyl-2-butenyl 4-diphosphate => Dimethylallyl diphosphate. Dimethylallyl diphosphate + 2 Oxidized ferredoxin + H2O <=> 1-Hydroxy-2-methyl-2-butenyl 4-diphosphate + 2 Reduced ferredoxin + 2 H+ (R08210, EC 1.17.7.4). Catalysed by 4-hydroxy-3-methylbut-2-en-1-yl diphosphate reductase: ispH.
- trans,trans-Farnesyl diphosphate => di-trans,poly-cis-Undecaprenyl diphosphate. trans,trans-Farnesyl diphosphate + 8 Isopentenyl diphosphate <=> di-trans,poly-cis-Undecaprenyl diphosphate + 8 Diphosphate (R06447, EC 2.5.1.31). Catalysed by undecaprenyl diphosphate synthase: uppS (KZJ38_13445).
- trans,trans-Farnesyl diphosphate => all-trans-Octaprenyl diphosphate. trans,trans-Farnesyl diphosphate + 5 Isopentenyl diphosphate <=> all-trans-Octaprenyl diphosphate + 5 Diphosphate (R09248, EC 2.5.1.90). Catalysed by octaprenyl-diphosphate synthase: KZJ38_03975.
- S-Farnesyl protein => Protein C-terminal S-farnesyl-L-cysteine. S-Farnesyl protein + H2O <=> Protein C-terminal S-farnesyl-L-cysteine + Peptide (R09845, EC 3.4.24.84). Catalysed by STE24 endopeptidase: KZJ38_06600.
